Organism: Candidatus Saccharibacteria bacterium oral taxon 488 AC001, genome GCA_005697215.1 (Other_Bacteria); 9 of 18 orthologous groups of one pathway present.

- Pgi, Glucose-6-phosphate isomerase (COG0166; EC 5.3.1.9): FBF24_00240 (QCT40337.1, 345 aa)
  alpha-D-glucose 6-phosphate = beta-D-fructose 6-phosphate
- RbsK, 6-phosphofructokinase, ribokinase family (COG0524; EC 2.7.1.11): FBF24_03275 (QCT40893.1, 320 aa)
  beta-D-fructose 6-phosphate + ATP = beta-D-fructose 1,6-bisphosphate + ADP + H(+)
- Fba, Fructose bisphosphate aldolase, class II (COG0191; EC 4.1.2.13): FBF24_03280 (QCT40894.1, 303 aa)
  beta-D-fructose 1,6-bisphosphate = D-glyceraldehyde 3-phosphate + dihydroxyacetone phosphate
- TpiA, Triosephosphate isomerase (COG0149; EC 5.3.1.1): FBF24_03020 (QCT40846.1, 254 aa)
  D-glyceraldehyde 3-phosphate = dihydroxyacetone phosphate
- GapA, Glyceraldehyde-3-phosphate dehydrogenase (COG0057; EC 1.2.1.12): FBF24_02800 (QCT40805.1, 342 aa)
  D-glyceraldehyde 3-phosphate + phosphate + NAD(+) = (2R)-3-phospho-glyceroyl phosphate + NADH + H(+)
- Pgk, 3-phosphoglycerate kinase (COG0126; EC 2.7.2.3): FBF24_03025 (QCT40847.1, 411 aa)
  (2R)-3-phosphoglycerate + ATP = (2R)-3-phospho-glyceroyl phosphate + ADP
- GpmA, Phosphoglycerate mutase, BPG-dependent (COG0588; EC 5.4.2.11): FBF24_03770 (QCT40981.1, 262 aa)
  (2R)-2-phosphoglycerate = (2R)-3-phosphoglycerate
- Eno, Enolase (COG0148; EC 4.2.1.11): FBF24_01975 (QCT40655.1, 429 aa)
  (2R)-2-phosphoglycerate = phosphoenolpyruvate + H2O
- PykF, Pyruvate kinase (COG0469; EC 2.7.1.40): FBF24_03030 (QCT40848.1, 474 aa)
  pyruvate + ATP = phosphoenolpyruvate + ADP + H(+)
Not found in this genome: Glk (COG0837), Hxk (COG5026), OxdD (COG2140), PfkA (COG0205), Pfk2 (COG4809), Fba1 (COG3588), FbaB (COG1830), GpmI (COG0696), ApgM (COG3635)

Pathway or system: Glycolysis.
